NAD(+) biosynthesis in Vagococcus entomophilus

Class: Cofactor biosynthesis. Proteins placed by automatic annotation (unreviewed entries).

Sub-pathway: nicotinate D-ribonucleotide from nicotinate
Step 1 of 1: nicotinate phosphoribosyltransferase (EC 6.3.4.21). Genes: CBF30_05615 (A0A430AL11)
  5-phospho-alpha-D-ribose 1-diphosphate + nicotinate + ATP + H2O = nicotinate beta-D-ribonucleotide + ADP + phosphate + diphosphate [RHEA:36163]

Sub-pathway: deamido-NAD(+) from nicotinate D-ribonucleotide
Step 1 of 1: nicotinate-nucleotide adenylyltransferase (EC 2.7.7.18). Genes: nadD (CBF30_03205, A0A430AJS3)
  nicotinate beta-D-ribonucleotide + ATP + H(+) = deamido-NAD(+) + diphosphate [RHEA:22860]

Sub-pathway: NAD(+) from deamido-NAD(+) (ammonia route)
Step 1 of 1: NAD(+) synthase (EC 6.3.1.5). Genes: nadE (CBF30_05610, A0A430AKQ5)
  deamido-NAD(+) + NH4(+) + ATP = AMP + diphosphate + NAD(+) + H(+) [RHEA:21188]
